A KEGG organism pathway
Organism: Proteus penneri (Prokaryotes > Bacteria > Enterobacteria > Proteus)
Genes are placed on KEGG's reference pathway by orthology. The organism may not use every step.
Only part of this genome's gene assignments is listed here.

[Reactions]
- L-Selenocysteine => L-Alanine + Hydrogen selenide. L-Selenocysteine + Reduced acceptor <=> Hydrogen selenide + L-Alanine + Acceptor (R03599, EC 4.4.1.16). Catalysed by cysteine desulfurase / selenocysteine lyase: sufS (I6G31_01730).
- Hydrogen selenide => Selenophosphoric acid. ATP + Hydrogen selenide + H2O <=> AMP + Selenophosphoric acid + Orthophosphate (R03595, EC 2.7.9.3). Catalysed by selenide, water dikinase: selD (I6G31_17400).
- Selenate => Adenylyl selenate. ATP + Selenate <=> Diphosphate + Adenylyl selenate (R04929, EC 2.7.7.4). Catalysed by sulfate adenylyltransferase subunit 1: cysN (I6G31_13145); sulfate adenylyltransferase subunit 2: cysD (I6G31_13140).
- L-Selenocysteine => L-Selenocystathionine. O-Phosphorylhomoserine + L-Selenocysteine <=> L-Selenocystathionine + Orthophosphate (R04944, EC 2.5.1.48). Catalysed by cystathionine gamma-synthase: metB (I6G31_09230).
- L-Selenocystathionine => Selenohomocysteine. L-Selenocystathionine + H2O <=> Selenohomocysteine + Ammonia + Pyruvate (R04941, EC 4.4.1.13). Catalysed by cysteine-S-conjugate beta-lyase: metC (I6G31_03950), metC (I6G31_06335); cysteine-S-conjugate beta-lyase: I6G31_01090.
- Selenohomocysteine => L-Selenomethionine. Selenohomocysteine + 5-Methyltetrahydropteroyltri-L-glutamate <=> L-Selenomethionine + Tetrahydropteroyltri-L-glutamate (R09365, EC 2.1.1.13, 2.1.1.14). Catalysed by 5-methyltetrahydrofolate--homocysteine methyltransferase: metH (I6G31_11330); 5-methyltetrahydropteroyltriglutamate--homocysteine methyltransferase: metE (I6G31_07435).
- L-Selenomethionine => Methaneselenol. L-Selenomethionine + H2O <=> Methaneselenol + Ammonia + 2-Oxobutanoate (R04770, EC 4.4.1.11). Catalysed by methionine-gamma-lyase: I6G31_00935, I6G31_13100.
- L-Selenomethionine => Selenomethionyl-tRNA(Met). ATP + L-Selenomethionine + tRNA(Met) <=> AMP + Diphosphate + Selenomethionyl-tRNA(Met) (R04773, EC 6.1.1.10). Catalysed by methionyl-tRNA synthetase: metG (I6G31_03845).
- L-Selenocysteine => L-Selenocystathionine. O-Succinyl-L-homoserine + L-Selenocysteine <=> L-Selenocystathionine + Succinate (R04946, EC 2.5.1.48). Catalysed by cystathionine gamma-synthase: metB.
- Selenite => Hydrogen selenide. Hydrogen selenide + 3 NADP+ + 3 H2O <=> Selenite + 3 NADPH + 5 H+ (R03596, EC 1.8.1.9). Catalysed by thioredoxin reductase (NADPH): trxB (I6G31_03565).
- Methylselenic acid => Methaneselenol. 2 NADPH + 2 H+ + Methylselenic acid <=> 2 NADP+ + 2 H2O + Methaneselenol (R09372, EC 1.8.1.9). Catalysed by thioredoxin reductase (NADPH): trxB.

The pathway described above: Selenocompound metabolism - Proteus penneri
KEGG pathway ppee00450
Class: Metabolism > Metabolism of other amino acids
